Organism: Lutispora thermophila DSM 19022. Proteins placed by automatic annotation (unreviewed entries).

Sub-pathway: UDP from UMP (UMPK route)
Step 1 of 1: UMP kinase (EC 2.7.4.22). Genes: pyrH (SAMN02745176_03072, A0A1M6I475)
  UMP + ATP = UDP + ADP [RHEA:24400]

Sub-pathway: CTP from UDP
Step 2 of 2: CTP synthase (glutamine hydrolyzing) (EC 6.3.4.2). Genes: pyrG (SAMN02745176_00566, A0A1M6BW27)
  UTP + L-glutamine + ATP + H2O = CTP + L-glutamate + ADP + phosphate + 2 H(+) [RHEA:26426]
  UTP + NH4(+) + ATP = CTP + ADP + phosphate + 2 H(+) [RHEA:16597]
  L-glutamine + H2O = L-glutamate + NH4(+) [RHEA:15889]

Pathway: CTP biosynthesis via de novo pathway (pyrimidine metabolism) in Lutispora thermophila DSM 19022.
